Organism: Gemmiger formicilis. Proteins placed by automatic annotation (unreviewed entries).

Sub-pathway: prephenate from chorismate
Step 1 of 1: chorismate mutase (EC 5.4.99.5); prephenate dehydratase (EC 4.2.1.51). Genes: SAMN02745178_00067 (A0A1T4W6V6)
  chorismate = prephenate [RHEA:13897]
  prephenate + H(+) = 3-phenylpyruvate + CO2 + H2O [RHEA:21648]

Pathway: prephenate biosynthesis (metabolic intermediate biosynthesis) in Gemmiger formicilis.
